Complex: Predicted complex EEF2K-HSPA12B-STK33
Organism: Homo sapiens
Complex Portal accession: CPX-17689

Components:
EEF2K (Eukaryotic elongation factor 2 kinase, UniProt O00418)
HSPA12B (Heat shock 70 kDa protein 12B, UniProt Q96MM6)
STK33 (Serine/threonine-protein kinase 33, UniProt Q9BYT3)

hu.MAP: huMAP3_14507.1
Evidence: machine learning method evidence used in automatic assertion (ECO:0008004)